# Cell wall organisation > hemicellulose > xylan

Organism: Oryza sativa ssp. japonica
Source: MapMan bin assignment (PLAZA 5.0)

Cell wall organisation > hemicellulose > xylan > biosynthesis (29):
- IRX9L (probable glucuronosyltransferase Os01g0675500)
- LOC107278339 (probable glucuronosyltransferase Os01g0157700)
- LOC4324841 (UDP-glucuronate:xylan alpha-glucuronosyltransferase 1)
- LOC4326078 (beta-1,2-xylosyltransferease XAX1-like)
- LOC4327240 (probable glucuronosyltransferase Os01g0926400)
- LOC4327242 (probable glucuronosyltransferase Os01g0926600)
- LOC4327243 (probable glucuronosyltransferase Os01g0926700)
- LOC4329203 (beta-1,2-xylosyltransferease XAX1-like)
- LOC4329660 (UDP-glucuronate:xylan alpha-glucuronosyltransferase 1)
- LOC4330672 (probable galacturonosyltransferase-like 9)
- LOC4331334 (probable glucuronosyltransferase Os03g0107900)
- LOC4332485 (probable glucuronosyltransferase Os03g0287800)
- LOC4332572 (probable galacturonosyltransferase-like 7)
- LOC4332883 (probable galacturonosyltransferase-like 4)
- LOC4333275 (alpha-1,3-arabinosyltransferase XAT3-like)
- LOC4333715 (probable galacturonosyltransferase-like 1)
- LOC4334894 (probable glucuronosyltransferase Os04g0103100)
- LOC4335711 (probable glucuronosyltransferase Os04g0398600)
- LOC4336486 (probable galacturonosyltransferase-like 3)
- LOC4337665 (probable glucuronosyltransferase Os05g0123100)
- LOC4339589 (probable glucuronosyltransferase Os05g0559600)
- LOC4344105 (probable galacturonosyltransferase-like 4)
- LOC4344394 (probable glucuronosyltransferase Os07g0694400)
- LOC4348204 (probable glucuronosyltransferase GUT1)
- LOC4348270 (probable glucuronosyltransferase Os10g0205300)
- LOC9267972 (beta-1,2-xylosyltransferease XAX1-like)
- LOC9269523 (probable glucuronosyltransferase Os02g0520750)
- LOC9271451 (putative UDP-glucuronate:xylan alpha-glucuronosyltransferase 3)
- XAT2 (Alpha-1,3-arabinosyltransferase XAT2)

Cell wall organisation > hemicellulose > xylan > modification and degradation (21):
- LOC4325689 (endo-1,4-beta-xylanase 3)
- LOC4325690 (endo-1,4-beta-xylanase 1)
- LOC4326670 (protein REDUCED WALL ACETYLATION 3)
- LOC4327430 (xylan O-acetyltransferase 1-like)
- LOC4332503 (probable xylan O-acetyltransferase 8)
- LOC4332508 (protein trichome birefringence-like 28)
- LOC4332646 (protein REDUCED WALL ACETYLATION 1)
- LOC4333697 (endo-1,4-beta-xylanase 1)
- LOC4334573 (protein trichome birefringence-like 34)
- LOC4334575 (protein trichome birefringence-like 33)
- LOC4338512 (protein trichome birefringence-like 28)
- LOC4338521 (probable xylan O-acetyltransferase 9)
- LOC4339070 (protein trichome birefringence-like 28)
- LOC4339732 (protein REDUCED WALL ACETYLATION 3)
- LOC4343146 (endo-1,4-beta-xylanase 1)
- LOC4344387 (protein trichome birefringence-like 28)
- LOC4349545 (protein trichome birefringence-like 28)
- LOC4349561 (xylan O-acetyltransferase 12-like)
- LOC4351254 (xylan O-acetyltransferase 3-like)
- LOC4351267 (xylan O-acetyltransferase 13-like)
- LOC4351745 (glucuronoxylan 4-O-methyltransferase 1)

Identifier: 21.2.2
Parent bin: Cell wall organisation > hemicellulose
Child terms with annotated genes: Cell wall organisation > hemicellulose > xylan > biosynthesis (29); Cell wall organisation > hemicellulose > xylan > modification and degradation (21)
